# Vitamin B6 metabolism - Enterobacter kobei ENHKU01
KEGG pathway eno00750
Organism: Enterobacter kobei ENHKU01 (Prokaryotes > Bacteria > Enterobacteria > Enterobacter)
Derived from the reference map by orthology, which does not show that the pathway is active here.
Only part of this genome's gene assignments is listed here.
Class: Metabolism > Metabolism of cofactors and vitamins

Pyridoxal phosphate biosynthesis, erythrose-4P => pyridoxal-P (module M00124, complete in this genome):
1) D-Erythrose 4-phosphate <=> 4-Phospho-D-erythronate. D-Erythrose 4-phosphate + NAD+ + H2O <=> 4-Phospho-D-erythronate + NADH + H+ (R01825, EC 1.2.1.72). Catalysed by D-erythrose 4-phosphate dehydrogenase: ECENHK_18395.
2) 4-Phospho-D-erythronate <=> 2-Oxo-3-hydroxy-4-phosphobutanoate. 4-Phospho-D-erythronate + NAD+ <=> 2-Oxo-3-hydroxy-4-phosphobutanoate + NADH + H+ (R04210, EC 1.1.1.290). Catalysed by erythronate-4-phosphate dehydrogenase: ECENHK_15680.
3) 2-Oxo-3-hydroxy-4-phosphobutanoate <=> O-Phospho-4-hydroxy-L-threonine. O-Phospho-4-hydroxy-L-threonine + 2-Oxoglutarate <=> 2-Oxo-3-hydroxy-4-phosphobutanoate + L-Glutamate (R05085, EC 2.6.1.52). Catalysed by phosphoserine aminotransferase: ECENHK_07630.
4) O-Phospho-4-hydroxy-L-threonine => 2-Amino-3-oxo-4-phosphonooxybutyrate. O-Phospho-4-hydroxy-L-threonine + NAD+ <=> 2-Amino-3-oxo-4-phosphonooxybutyrate + NADH + H+ (R05681, EC 1.1.1.262). Catalysed by 4-hydroxythreonine-4-phosphate dehydrogenase: ECENHK_03630.
5) 2-Amino-3-oxo-4-phosphonooxybutyrate => 3-Amino-2-oxopropyl phosphate. 2-Amino-3-oxo-4-phosphonooxybutyrate <=> 3-Amino-2-oxopropyl phosphate + CO2 (R07406, EC 1.1.1.262). Catalysed by 4-hydroxythreonine-4-phosphate dehydrogenase: ECENHK_03630.
6) 3-Amino-2-oxopropyl phosphate => Pyridoxine phosphate. 3-Amino-2-oxopropyl phosphate + 1-Deoxy-D-xylulose 5-phosphate <=> Pyridoxine phosphate + Orthophosphate + 2 H2O (R05838, EC 2.6.99.2). Catalysed by pyridoxine 5-phosphate synthase: ECENHK_16665.
7) Pyridoxine phosphate => Pyridoxal phosphate. Pyridoxine phosphate + Oxygen <=> Hydrogen peroxide + Pyridoxal phosphate (R00278, EC 1.4.3.5). Catalysed by pyridoxamine 5'-phosphate oxidase: ECENHK_09625.

Further reactions:
  O-Phospho-4-hydroxy-L-threonine => 4-Hydroxy-L-threonine. O-Phospho-4-hydroxy-L-threonine + H2O <=> 4-Hydroxy-L-threonine + Orthophosphate (R05086, EC 4.2.3.1). Catalysed by threonine synthase: ECENHK_03485.
  Pyridoxine <=> Pyridoxal. Pyridoxine + NADP+ <=> Pyridoxal + NADPH + H+ (R01708, EC 1.1.1.65). Catalysed by pyridoxine 4-dehydrogenase: ECENHK_09845.
  Pyridoxal => Pyridoxal phosphate. ATP + Pyridoxal <=> ADP + Pyridoxal phosphate (R00174, EC 2.7.1.35). Catalysed by pyridoxine kinase: ECENHK_09635, ECENHK_16050.
  Pyridoxal phosphate => Pyridoxal. Pyridoxal phosphate + H2O <=> Pyridoxal + Orthophosphate (R00173, EC 3.1.3.74). Catalysed by pyridoxal phosphatase: ECENHK_06785; sugar-phosphatase / pyridoxal phosphatase: ECENHK_21260.
  Pyridoxine <=> Pyridoxal. Pyridoxine + Oxygen <=> Pyridoxal + Hydrogen peroxide (R01711, EC 1.4.3.5). Catalysed by pyridoxamine 5'-phosphate oxidase: ECENHK_09625.
  Pyridoxine => Pyridoxine phosphate. ATP + Pyridoxine <=> ADP + Pyridoxine phosphate (R01909, EC 2.7.1.35). Catalysed by pyridoxine kinase: ECENHK_09635, ECENHK_16050.
  Pyridoxine phosphate => Pyridoxine. Pyridoxine + Orthophosphate <=> Pyridoxine phosphate + H2O (R01911, EC 3.1.3.74). Catalysed by sugar-phosphatase / pyridoxal phosphatase: ECENHK_21260.
  Pyridoxamine phosphate => Pyridoxal phosphate. Pyridoxamine phosphate + H2O + Oxygen <=> Pyridoxal phosphate + Ammonia + Hydrogen peroxide (R00277, EC 1.4.3.5). Catalysed by pyridoxamine 5'-phosphate oxidase: ECENHK_09625.
  Pyridoxamine <=> Pyridoxal. Pyridoxamine + H2O + Oxygen <=> Pyridoxal + Ammonia + Hydrogen peroxide (R01710, EC 1.4.3.5). Catalysed by pyridoxamine 5'-phosphate oxidase: ECENHK_09625.
  Pyridoxamine => Pyridoxamine phosphate. ATP + Pyridoxamine <=> ADP + Pyridoxamine phosphate (R02493, EC 2.7.1.35). Catalysed by pyridoxine kinase: ECENHK_09635, ECENHK_16050.

Modules complete in this genome:
  Pyridoxal phosphate biosynthesis, erythrose-4P => pyridoxal-P (M00124)
